# Glycolysis / Gluconeogenesis - Xiphophorus couchianus (Monterrey platyfish)
KEGG pathway xco00010
Organism: Xiphophorus couchianus (Monterrey platyfish) (Eukaryotes > Animals > Fishes > other Teleostei)
Genes are placed on KEGG's reference pathway by orthology. The organism may not use every step.
Class: Metabolism > Carbohydrate metabolism

Glycolysis is the process of converting glucose into pyruvate and generating small amounts of ATP (energy) and NADH (reducing power). It is a central pathway that produces important precursor metabolites: six-carbon compounds of glucose-6P and fructose-6P and three-carbon compounds of glycerone-P, glyceraldehyde-3P, glycerate-3P, phosphoenolpyruvate, and pyruvate. Acetyl-CoA, another important precursor metabolite, is produced by oxidative decarboxylation of pyruvate. When the enzyme genes of this pathway are examined in completely sequenced genomes, the reaction steps of three-carbon compounds from glycerone-P to pyruvate form a conserved core module, which is found in almost all organisms and which sometimes contains operon structures in bacterial genomes. Gluconeogenesis is a synthesis pathway of glucose from noncarbohydrate precursors. It is essentially a reversal of glycolysis with minor variations of alternative paths.

Reactions
- alpha-D-Glucose => alpha-D-Glucose 6-phosphate. ATP + alpha-D-Glucose <=> ADP + alpha-D-Glucose 6-phosphate (R01786, EC 2.7.1.1, 2.7.1.2). Catalysed by hexokinase: 114143284, 114143802, 114144939, 114152600, hk2 (114154395); glucokinase: gck (114154034).
- alpha-D-Glucose 6-phosphate <=> D-Fructose 6-phosphate (R13199, EC 5.3.1.9). Catalysed by glucose-6-phosphate isomerase: gpia (114133476), gpib (114143571).
- D-Fructose 6-phosphate => D-Fructose 1,6-bisphosphate. ATP + D-Fructose 6-phosphate <=> ADP + D-Fructose 1,6-bisphosphate (R00756, EC 2.7.1.11). Catalysed by 6-phosphofructokinase 1: pfkmb (114135112), pfkpa (114136616), pfkma (114142886), 114147236, pfkla (114148566).
- D-Fructose 1,6-bisphosphate <=> Glycerone phosphate + D-Glyceraldehyde 3-phosphate (R01068, EC 4.1.2.13). Catalysed by fructose-bisphosphate aldolase, class I: aldob (114138734), aldocb (114153328).
- D-Fructose 1,6-bisphosphate => D-Fructose 6-phosphate. D-Fructose 1,6-bisphosphate + H2O <=> D-Fructose 6-phosphate + Orthophosphate (R00762, EC 3.1.3.11). Catalysed by fructose-1,6-bisphosphatase I: fbp1b (114149004), fbp1a (114154738), fbp2 (114154739).
- beta-D-Glucose => beta-D-Glucose 6-phosphate. ATP + beta-D-Glucose <=> ADP + beta-D-Glucose 6-phosphate (R01600, EC 2.7.1.1, 2.7.1.2). Catalysed by hexokinase: 114143284, 114143802, 114144939, 114152600, hk2; glucokinase: gck.
- alpha-D-Glucose 6-phosphate <=> beta-D-Glucose 6-phosphate (R02739, EC 5.3.1.9). Catalysed by glucose-6-phosphate isomerase: gpia, gpib.
- alpha-D-Glucose 6-phosphate <=> beta-D-Fructose 6-phosphate (R02740, EC 5.3.1.9). Catalysed by glucose-6-phosphate isomerase: gpia, gpib.

Compounds on the reference map, across all species
Pyruvate; Acetyl-CoA; D-Glucose; Acetate; Oxaloacetate; Thiamin diphosphate; Phosphoenolpyruvate; Acetaldehyde; D-Fructose 6-phosphate; D-Glucose 1-phosphate; Glycerone phosphate; D-Glyceraldehyde 3-phosphate; (S)-Lactate; 3-Phospho-D-glycerate; beta-D-Glucose; 3-Phospho-D-glyceroyl phosphate; alpha-D-Glucose; D-Fructose 1,6-bisphosphate; Ethanol; 2-Phospho-D-glycerate; alpha-D-Glucose 6-phosphate; 2,3-Bisphospho-D-glycerate; beta-D-Glucose 6-phosphate; Salicin; 2-(alpha-Hydroxyethyl)thiamine diphosphate; Arbutin; Arbutin 6-phosphate; Salicin 6-phosphate; Enzyme N6-(lipoyl)lysine; Enzyme N6-(dihydrolipoyl)lysine; [Dihydrolipoyllysine-residue acetyltransferase] S-acetyldihydrolipoyllysine

Modules complete in this genome
- Glycolysis, core module involving three-carbon compounds (M00002)
- Gluconeogenesis, oxaloacetate => fructose-6P (M00003)
- Glycolysis (Embden-Meyerhof pathway), glucose => pyruvate (M00001)
- Pyruvate oxidation, pyruvate => acetyl-CoA (M00307)

Related pathways
- Citrate cycle (TCA cycle); Pentose phosphate pathway; Starch and sucrose metabolism; Pyruvate metabolism; Propanoate metabolism
